Phenylalanine metabolism - Shewanella seohaensis
KEGG pathway sseh00360
Organism: Shewanella seohaensis (Prokaryotes > Bacteria > other Gammaproteobacteria > Shewanella)
The steps and any description are KEGG's general ones. This genome's genes are matched to them by orthology.
Class: Metabolism > Amino acid metabolism

[Reactions]
  (3S)-3-Hydroxyadipyl-CoA => 3-Oxoadipyl-CoA. (3S)-3-Hydroxyadipyl-CoA + NAD+ <=> 3-Oxoadipyl-CoA + NADH + H+ (R06941, EC 1.1.1.157). Catalysed by 3-hydroxybutyryl-CoA dehydrogenase: N7V09_16535.
  Phenylpyruvate <=> L-Phenylalanine. L-Phenylalanine + 2-Oxoglutarate <=> Phenylpyruvate + L-Glutamate (R00694, EC 2.6.1.1, 2.6.1.57, 2.6.1.9). Catalysed by aspartate aminotransferase: N7V09_13435; histidinol-phosphate aminotransferase: hisC (N7V09_14120); aromatic-amino-acid transaminase: N7V09_12770.
  Phenylpyruvate => 2-Hydroxyphenylacetate. Phenylpyruvate + Oxygen <=> 2-Hydroxyphenylacetate + CO2 (R01372, EC 1.13.11.27). Catalysed by 4-hydroxyphenylpyruvate dioxygenase: hppD (N7V09_10920).
  2-Phenylacetamide => Phenylacetic acid. 2-Phenylacetamide + H2O <=> Phenylacetic acid + Ammonia (R02540, EC 3.5.1.4). Catalysed by amidase: N7V09_05905.
  L-Phenylalanine => 2-Phenylacetamide. L-Phenylalanine + Oxygen <=> 2-Phenylacetamide + CO2 (R00698, EC 1.11.1.21). Catalysed by catalase-peroxidase: katG (N7V09_00840), katG (N7V09_05440).
  L-Phenylalanine => L-Tyrosine. Tetrahydrobiopterin + L-Phenylalanine + Oxygen <=> Dihydrobiopterin + L-Tyrosine + H2O (R01795, EC 1.14.16.1). Catalysed by phenylalanine-4-hydroxylase: phhA (N7V09_09375).
